Protein ubiquitination in Golovinomyces cichoracearum

Class: Protein modification. Proteins placed by automatic annotation (unreviewed entries).

Other members. Genes: GcM3_214006 (A0A420H926), GcM3_210032 (A0A420HA17), GcM3_210013 (A0A420HA40), GcM3_185004 (A0A420HKJ1), GcM3_145004 (A0A420HZ49), GcM3_101034 (A0A420IA78), GcM3_098005 (A0A420ICM2), GcM3_073025 (A0A420IRU1), GcM3_057006 (A0A420IXM3), GcM3_052008 (A0A420IZ16), GcM3_051001 (A0A420IZA8), GcM3_049008 (A0A420IZL1), GcM3_039003 (A0A420J2T7), GcM3_028018 (A0A420J5P8), GcM3_027006 (A0A420J5W0)
